Pathway: Photosynthesis - Luteococcus struthionis OSA5
KEGG pathway lstr00195
Organism: Luteococcus struthionis OSA5
Derived from the reference map by orthology, which does not show that the pathway is active here.
Only part of this genome's gene assignments is listed here.
Class: Metabolism > Energy metabolism

[Genes]
- atpA (ACOAMO_13875): F-type H+/Na+-transporting ATPase subunit alpha [K02111; EC 7.1.2.2, 7.2.2.1]
